Pathway: Biotin metabolism - Brevibacillus gelatini
KEGG pathway bgel00780
Organism: Brevibacillus gelatini (Prokaryotes > Bacteria > Bacilli > Brevibacillus)
Projected from a reference pathway through KEGG orthologs, so not all of it need apply to this organism.
Only part of this genome's gene assignments is listed here.
Class: Metabolism > Metabolism of cofactors and vitamins

Biotin (vitamin H or vitamin B7) is the essential cofactor of biotin-dependent carboxylases, such as pyruvate carboxylase and acetyl-CoA carboxylase. Mammals cannot synthesize biotin, while in bacteria, fungi, and plants it is synthesized from pimelate thioester through different pathways. In E. coli and many organisms, pimelate thioester is derived from malonyl-ACP. The pathway starts with the methylation to malonyl-ACP methyl ester, followed by the fatty acid chain elongation cycle to form pimeloyl-ACP methyl ester, which is then demethylated to form pimeloyl-ACP. Pimeloyl-ACP is converted to biotin through the final four steps in the biotin bicyclic ring assembly, which are conserved among biotin-producing organisms. In B. subtilis, biotin is derived from pimeloyl-ACP formed by oxidative cleavage of long-chain acyl-ACPs. Some bacteria synthesize biotin from pimeloyl-CoA derived from pimelate. Biotin is covalently attached to biotin-dependent carboxylase by biotin protein ligase, also known as holocarboxylase synthase in mammals, to form an active holocarboxylase. After degradation of the biotinylated carboxylase into biocytin, it is further degraded by biotinidase to release free biotin, which is recycled in holocarboxylase synthesis. Biotin is catabolized by beta-oxidation of the valeric acid side chain or oxidation of sulfur in the heterocyclic ring.

Biotin biosynthesis, pimeloyl-ACP/CoA => biotin (module M00123, complete in this genome):
1. Pimeloyl-[acyl-carrier protein] => 8-Amino-7-oxononanoate. Pimeloyl-[acyl-carrier protein] + L-Alanine <=> 8-Amino-7-oxononanoate + Acyl-carrier protein + CO2 (R10124, EC 2.3.1.47). Catalysed by 8-amino-7-oxononanoate synthase: bioF (AAFJ72_19900).
2. New starting compound: Pimeloyl-CoA => 8-Amino-7-oxononanoate. Pimeloyl-CoA + L-Alanine <=> 8-Amino-7-oxononanoate + CoA + CO2 (R03210, EC 2.3.1.47). Catalysed by 8-amino-7-oxononanoate synthase: bioF.
3. 8-Amino-7-oxononanoate => 7,8-Diaminononanoate. S-Adenosyl-L-methionine + 8-Amino-7-oxononanoate <=> S-Adenosyl-4-methylthio-2-oxobutanoate + 7,8-Diaminononanoate (R03231, EC 2.6.1.62). Catalysed by adenosylmethionine---8-amino-7-oxononanoate aminotransferase: bioA (AAFJ72_19915).
4. 7,8-Diaminononanoate => Dethiobiotin. ATP + 7,8-Diaminononanoate + CO2 <=> ADP + Orthophosphate + Dethiobiotin (R03182, EC 6.3.3.3). Catalysed by dethiobiotin synthetase: bioD (AAFJ72_19910).
5. Dethiobiotin => Biotin. Dethiobiotin + Sulfur donor + 2 S-Adenosyl-L-methionine + 2 e- + 2 H+ <=> Biotin + 2 L-Methionine + 2 5'-Deoxyadenosine (R01078, EC 2.8.1.6). Catalysed by biotin synthase: bioB (AAFJ72_19905).

Pimeloyl-ACP biosynthesis, BioC-BioH pathway, malonyl-ACP => pimeloyl-ACP (module M00572, complete in this genome):
1. Malonyl-[acyl-carrier protein] => Malonyl-[acp] methyl ester. S-Adenosyl-L-methionine + Malonyl-[acyl-carrier protein] <=> S-Adenosyl-L-homocysteine + Malonyl-[acp] methyl ester (R09543, EC 2.1.1.197). Catalysed by malonyl-CoA O-methyltransferase: bioC (AAFJ72_19890).
2. Malonyl-[acp] methyl ester => 3-Ketoglutaryl-[acp] methyl ester. Malonyl-[acp] methyl ester + Malonyl-[acyl-carrier protein] <=> 3-Ketoglutaryl-[acp] methyl ester + CO2 + Acyl-carrier protein (R10115, EC 2.3.1.179). Catalysed by 3-oxoacyl-[acyl-carrier-protein] synthase II: fabF (AAFJ72_13065), fabF (AAFJ72_16360).
3. 3-Ketoglutaryl-[acp] methyl ester => 3-Hydroxyglutaryl-[acp] methyl ester. Reaction R10116.
4. 3-Hydroxyglutaryl-[acp] methyl ester => Enoylglutaryl-[acp] methyl ester. Reaction R10117.
5. Enoylglutaryl-[acp] methyl ester => Glutaryl-[acp] methyl ester. Enoylglutaryl-[acp] methyl ester + NADPH + H+ <=> Glutaryl-[acp] methyl ester + NADP+ (R10118, EC 1.3.1.10). Catalysed by enoyl-[acyl-carrier protein] reductase I: fabI (AAFJ72_14840).
6. Glutaryl-[acp] methyl ester => 3-Ketopimeloyl-[acp] methyl ester. Glutaryl-[acp] methyl ester + Malonyl-[acyl-carrier protein] <=> 3-Ketopimeloyl-[acp] methyl ester + CO2 + Acyl-carrier protein (R10119, EC 2.3.1.179). Catalysed by 3-oxoacyl-[acyl-carrier-protein] synthase II: fabF.
7. 3-Ketopimeloyl-[acp] methyl ester => 3-Hydroxypimeloyl-[acp] methyl ester. Reaction R10120.
8. 3-Hydroxypimeloyl-[acp] methyl ester => Enoylpimeloyl-[acp] methyl ester. Reaction R10121.
9. Enoylpimeloyl-[acp] methyl ester => Pimeloyl-[acyl-carrier protein] methyl ester. Enoylpimeloyl-[acp] methyl ester + NADPH + H+ <=> Pimeloyl-[acyl-carrier protein] methyl ester + NADP+ (R10122, EC 1.3.1.10). Catalysed by enoyl-[acyl-carrier protein] reductase I: fabI.
10. Pimeloyl-[acyl-carrier protein] methyl ester => Pimeloyl-[acyl-carrier protein]. Reaction R09725.

Further reactions:
  8-Amino-7-(carboxyamino)nonanoate => Dethiobiotin. 8-Amino-7-(carboxyamino)nonanoate + ATP <=> Dethiobiotin + ADP + Orthophosphate (R12934, EC 6.3.3.3). Catalysed by dethiobiotin synthetase: bioD.

Modules complete in this genome:
  Biotin biosynthesis, pimeloyl-ACP/CoA => biotin (M00123)
  Pimeloyl-ACP biosynthesis, BioC-BioH pathway, malonyl-ACP => pimeloyl-ACP (M00572)
